Organism: Cyclobacterium qasimii. Proteins placed by automatic annotation (unreviewed entries).

Sub-pathway: sirohydrochlorin from precorrin-2
Step 1 of 1: precorrin-2 dehydrogenase (EC 1.3.1.76). Genes: CQA01_39710 (A0A512CGT8)
  precorrin-2 + NAD(+) = sirohydrochlorin + NADH + 2 H(+) [RHEA:15613]

Pathway: siroheme biosynthesis (porphyrin-containing compound metabolism) in Cyclobacterium qasimii.
